Organism: Cordyceps militaris CM01. Proteins placed by automatic annotation (unreviewed entries).

Sub-pathway: acetoacetate and fumarate from L-phenylalanine
Step 6 of 6: fumarylacetoacetase (EC 3.7.1.2). Genes: CCM_04449 (G3JF21)
  4-fumarylacetoacetate + H2O = acetoacetate + fumarate + H(+) [RHEA:10244]

Not placed at a step:
Other members. Genes: CCM_00270 (G3J333), CCM_03401 (G3JAG1), CCM_04397 (G3JER6)

Pathway: L-phenylalanine degradation (amino-acid degradation) in Cordyceps militaris CM01.
